# Lipopolysaccharide biosynthesis - Rhodanobacter denitrificans
KEGG pathway rhd00540
Organism: Rhodanobacter denitrificans (Prokaryotes > Bacteria > other Gammaproteobacteria > Rhodanobacter)
Derived from the reference map by orthology, which does not show that the pathway is active here.
Class: Metabolism > Glycan biosynthesis and metabolism

KDO2-lipid A biosynthesis, Raetz pathway, LpxL-LpxM type (module M00060, partly present)
Step 1: UDP-N-acetyl-alpha-D-glucosamine => UDP-3-O-(3-hydroxytetradecanoyl)-N-acetylglucosamine. (3R)-3-Hydroxytetradecanoyl-[acyl-carrier protein] + UDP-N-acetyl-alpha-D-glucosamine <=> Acyl-carrier protein + UDP-3-O-(3-hydroxytetradecanoyl)-N-acetylglucosamine (R04567, EC 2.3.1.129). Catalysed by UDP-N-acetylglucosamine acyltransferase: R2APBS1_1031.
Step 2: UDP-3-O-(3-hydroxytetradecanoyl)-N-acetylglucosamine => UDP-3-O-(3-hydroxytetradecanoyl)-D-glucosamine. UDP-3-O-(3-hydroxytetradecanoyl)-N-acetylglucosamine + H2O <=> UDP-3-O-(3-hydroxytetradecanoyl)-D-glucosamine + Acetate (R04587, EC 3.5.1.108). Catalysed by UDP-3-O-[3-hydroxymyristoyl] N-acetylglucosamine deacetylase: R2APBS1_3263.
Step 3: UDP-3-O-(3-hydroxytetradecanoyl)-D-glucosamine => UDP-2,3-bis(3-hydroxytetradecanoyl)glucosamine. UDP-3-O-(3-hydroxytetradecanoyl)-D-glucosamine + (3R)-3-Hydroxytetradecanoyl-[acyl-carrier protein] <=> UDP-2,3-bis(3-hydroxytetradecanoyl)glucosamine + Acyl-carrier protein (R04550, EC 2.3.1.191). Catalysed by UDP-3-O-[3-hydroxymyristoyl] glucosamine N-acyltransferase: R2APBS1_1033.
Step 4: UDP-2,3-bis(3-hydroxytetradecanoyl)glucosamine => Lipid X. UDP-2,3-bis(3-hydroxytetradecanoyl)glucosamine + H2O <=> UMP + Lipid X (R04549, EC 3.6.1.54). Catalysed by UDP-2,3-diacylglucosamine hydrolase: R2APBS1_2614.
Step 5: UDP-2,3-bis(3-hydroxytetradecanoyl)glucosamine + Lipid X => Lipid A disaccharide. UDP-2,3-bis(3-hydroxytetradecanoyl)glucosamine + Lipid X <=> UDP + Lipid A disaccharide (R04606, EC 2.4.1.182). Catalysed by lipid-A-disaccharide synthase: R2APBS1_1030.
Step 6: Lipid A disaccharide => 2,3,2'3'-Tetrakis(3-hydroxytetradecanoyl)-D-glucosaminyl-1,6-beta-D-glucosamine 1,4'-bisphosphate. ATP + Lipid A disaccharide <=> ADP + 2,3,2'3'-Tetrakis(3-hydroxytetradecanoyl)-D-glucosaminyl-1,6-beta-D-glucosamine 1,4'-bisphosphate (R04657, EC 2.7.1.130). Catalysed by tetraacyldisaccharide 4'-kinase: R2APBS1_2365.
Step 7: 2,3,2'3'-Tetrakis(3-hydroxytetradecanoyl)-D-glucosaminyl-1,6-beta-D-glucosamine 1,4'-bisphosphate => 3-Deoxy-D-manno-octulosonyl-lipid IV(A). 2,3,2'3'-Tetrakis(3-hydroxytetradecanoyl)-D-glucosaminyl-1,6-beta-D-glucosamine 1,4'-bisphosphate + CMP-3-deoxy-D-manno-octulosonate <=> 3-Deoxy-D-manno-octulosonyl-lipid IV(A) + CMP (R04658, EC 2.4.99.12). Catalysed by 3-deoxy-D-manno-octulosonic-acid transferase: R2APBS1_0362.
Step 8: 3-Deoxy-D-manno-octulosonyl-lipid IV(A) => KDO2-lipid IVA. 3-Deoxy-D-manno-octulosonyl-lipid IV(A) + CMP-3-deoxy-D-manno-octulosonate <=> KDO2-lipid IVA + CMP (R05074, EC 2.4.99.13). Catalysed by 3-deoxy-D-manno-octulosonic-acid transferase: R2APBS1_0362.
Step 9: KDO2-lipid IVA => Lauroyl-KDO2-lipid IV(A). Dodecanoyl-[acyl-carrier protein] + KDO2-lipid IVA <=> Lauroyl-KDO2-lipid IV(A) + Acyl-carrier protein (R05146, EC 2.3.1.241). Catalysed by Kdo2-lipid IVA lauroyltransferase/acyltransferase: R2APBS1_0231, R2APBS1_0361.
Step 10: Lauroyl-KDO2-lipid IV(A) => KDO2-lipid A. Reaction R05075. No gene is listed for this step.

Further reactions
  3-Deoxy-D-manno-octulosonyl-lipid IV(A) => 4-O-Phospho-alpha-Kdo-(2->6)-lipid IVA. 3-Deoxy-D-manno-octulosonyl-lipid IV(A) + ATP <=> 4-O-Phospho-alpha-Kdo-(2->6)-lipid IVA + ADP (R09767, EC 2.7.1.166). Catalysed by 3-deoxy-D-manno-octulosonic acid kinase: R2APBS1_1430.
  KDO2-lipid A => (S)-2-Hydroxymyristate-modified lipid A. KDO2-lipid A + 2-Oxoglutarate + Oxygen <=> (S)-2-Hydroxymyristate-modified lipid A + Succinate + CO2 (R12210, EC 1.14.11.-). Catalysed by beta-hydroxylase: R2APBS1_2602.
  Octadecanoyl-[acyl-carrier protein] + H. pylori KDO2-lipid IVA <=> Stearoyl-KDO2-lipid IVA + Acyl-carrier protein (R12193, EC 2.3.1.-). Catalysed by Kdo2-lipid IVA lauroyltransferase/acyltransferase: R2APBS1_0231, R2APBS1_0361.
  3-Deoxy-D-manno-octulosonyl-lipid IV(A) + CMP-3-deoxy-D-manno-octulosonate <=> Di[3-deoxy-D-manno-octulosonyl]-lipid IV(A) + CMP (R06285, EC 2.4.99.13). Catalysed by 3-deoxy-D-manno-octulosonic-acid transferase: R2APBS1_0362.
